# Tyrosine metabolism - Methanothermococcus jasoni
KEGG pathway meax00350
Organism: Methanothermococcus jasoni (Prokaryotes > Archaea > Methanobacteriota > Methanothermococcus)
The steps and any description are KEGG's general ones. This genome's genes are matched to them by orthology.
Only part of this genome's gene assignments is listed here.
Class: Metabolism > Amino acid metabolism

Reactions
  L-Tyrosine <=> 3-(4-Hydroxyphenyl)pyruvate. L-Tyrosine + 2-Oxoglutarate <=> 3-(4-Hydroxyphenyl)pyruvate + L-Glutamate (R00734, EC 2.6.1.9). Catalysed by histidinol-phosphate aminotransferase: hisC (Mjas_01075).
  L-Tyrosine => Tyramine. L-Tyrosine <=> Tyramine + CO2 (R00736, EC 4.1.1.25). Catalysed by tyrosine decarboxylase / aspartate 1-decarboxylase: mfnA (Mjas_02405).
